One subsystem of Gut microbiome atlas model msp_1784, a genome-scale metabolic model of Prevotella jejuni (metagenomic species pangenome msp_1784): 10 reactions.
The model file names no subsystems; reactions are grouped by the subsystem or pathway that their identifiers have in BiGG, VMH, KEGG or MetaCyc, so a group may be only a fragment of its pathway.

1. GTP 7,8-8,9-dihydrolase (pyrophosphate-forming), EC 3.5.4.25
   3 H2O + GTP → PPi + Formate + H+ + 2,5-Diamino-6-(5'-phosphoribosylamino)-4-pyrimidineone  (cytosol)

2. 2,5-Diamino-6-hydroxy-4-(5-phosphoribosylamino)-pyrimidine, EC 3.5.4.26
   H2O + H+ + 2,5-Diamino-6-(5'-phosphoribosylamino)-4-pyrimidineone → NH3 + 5-Amino-6--5-phosphoribosylaminouracil  (cytosol)

3. 5-amino-6-(5-phosphoribitylamino)uracil:NADP+ 1'-oxidoreductase, EC 1.1.1.193
   NADPH + H+ + 5-Amino-6--5-phosphoribosylaminouracil → NADP + 5-Amino-6--5-phosphoribitylaminouracil  (cytosol)

4. pyrimidine phosphatase, EC 3.1.3.-
   H2O + 5-Amino-6--5-phosphoribitylaminouracil → Phosphate + H+ + 4--1-D-Ribitylamino-5-aminouracil  (cytosol)

5. 6,7-Dimethyl-8-(1-D-ribityl)lumazine:6,7-dimethyl-8-(1-D-ribityl), EC 2.5.1.9
   4--1-D-Ribitylamino-5-aminouracil + 3-4-dihydroxy-2-butanone4-phosphate ⇌ 2 H2O + Phosphate + H+ + 6-7-Dimethyl-8--1-D-ribityllumazine  (cytosol)

6. 6,7-Dimethyl-8-(1-D-ribityl)lumazine:6,7-dimethyl-8-(1-D-ribityl), EC 2.5.1.9
   2 6-7-Dimethyl-8--1-D-ribityllumazine → Riboflavin + 4--1-D-Ribitylamino-5-aminouracil  (cytosol)

7. ATP:riboflavin 5'-phosphotransferase, EC 2.7.1.26
   ATP + Riboflavin → ADP + FMN  (cytosol)

8. ATP:FMN adenylyltransferase, EC 2.7.7.2
   ATP + FMN → PPi + FAD  (cytosol)

9. Riboflavin-5-phosphate phosphohydrolase (acid optimum), EC 3.1.3.2
   H2O + FMN → Phosphate + H+ + Riboflavin  (cytosol)

10. 3,4-Dihydroxy-2-butanone 4-phosphate synthase, EC 4.1.99.12
   D-Ribulose5-phosphate → Formate + H+ + 3-4-dihydroxy-2-butanone4-phosphate  (cytosol)

Subsystem: Riboflavin metabolism